Clusters of the STRING functional association network
Organism: Filifactor alocis ATCC 35896

Mixed, incl. Mismatched DNA binding, and DNA-directed DNA polymerase: topA, EFE28536.1, mutL, mutS, polA, EFE28796.1, dnaN
DNA replication, and Regulation of DNA replication: holA, polC, EFE28264.1, dnaG, dnaE, recJ, EFE28669.1, priA, dnaA, EFE27985.1, dnaX, dnaB
DNA polymerase activity: holA, polC, dnaE, EFE28669.1, dnaX
Excinuclease ABC activity, and dGTP metabolic process: EFE28096.1, uvrC, EFE28098.1, EFE28099.2, uvrA, uvrB
Holliday junction helicase complex, and Queuosine biosynthesis: tgt, queA, EFE27853.1, ruvB, ruvA, ruvC
Mixed, incl. Exoribonuclease activity, and K Homology domain, type 2: EFE28134.1, era, ybeY, EFE28773.2, rph, rnr
Base-excision repair, and Arsenate reductase-like: nth, ung, EFE29033.1, EFE29153.1, xth
Nucleoside monophosphate metabolic process, and Folic acid-containing compound metabolic process: hpt, gmk, hpt-2, folC, dcd, EFE28202.1, folC-2, purC, upp, EFE28531.1, pyrR, dut, apt, purD, purH, EFE28579.2, purM, purF, purE, EFE28606.1, tmk, pyrE, pyrD, EFE28866.1, pyrF, EFE28868.1, pyrB, adk, nrdD, nrdG, EFE29085.1, EFE29086.1, pyn, EFE29089.1, EFE29090.1, EFE29091.1, cdd, guaA, guaB, folA, thyA, pyrG, folD, EFE27980.1, tdk, fhs, EFE27687.1, EFE27688.2, EFE27702.2, EFE27703.1
Nucleoside monophosphate metabolic process, and Pyrimidine metabolism: hpt, gmk, hpt-2, dcd, EFE28202.1, purC, upp, EFE28531.1, pyrR, dut, apt, purD, purH, EFE28579.2, purM, purF, purE, tmk, pyrE, pyrD, EFE28866.1, pyrF, EFE28868.1, pyrB, adk, nrdD, nrdG, EFE29085.1, EFE29086.1, pyn, EFE29089.1, EFE29090.1, EFE29091.1, cdd, guaA, guaB, pyrG, EFE27980.1, tdk, EFE27702.2, EFE27703.1
Nucleoside monophosphate metabolic process, and Oxidoreductase activity, acting on CH or CH2 groups, disulfide as acceptor: hpt, gmk, hpt-2, dcd, purC, EFE28531.1, pyrR, dut, apt, purD, purH, EFE28579.2, purM, purF, purE, tmk, pyrE, pyrD, EFE28866.1, pyrF, EFE28868.1, pyrB, adk, nrdD, nrdG, guaA, guaB, pyrG, EFE27980.1, tdk, EFE27702.2, EFE27703.1
Ribonucleoside monophosphate metabolic process: hpt, gmk, hpt-2, purC, EFE28531.1, pyrR, apt, purD, purH, EFE28579.2, purM, purF, purE, pyrE, pyrD, EFE28866.1, pyrF, EFE28868.1, pyrB, guaA, guaB, EFE27980.1
Purine nucleoside monophosphate metabolic process: hpt, gmk, hpt-2, purC, apt, purD, purH, EFE28579.2, purM, purF, purE, guaA, guaB, EFE27980.1
De novo IMP biosynthetic process: purD, purH, EFE28579.2, purM, purF
Purine salvage, and GMP metabolic process: hpt, gmk, hpt-2, apt, guaA, guaB
De novo UMP biosynthetic process: pyrE, pyrD, EFE28866.1, pyrF, EFE28868.1, pyrB
Deoxyribonucleotide biosynthetic process, and Nucleobase-containing compound kinase activity: dut, tmk, adk, tdk, EFE27702.2, EFE27703.1
Pyrimidine nucleoside metabolic process, and Phosphorylase superfamily: EFE28202.1, upp, EFE29085.1, pyn, cdd
Folic acid-containing compound metabolic process, and dTTP biosynthetic process: folC, folC-2, EFE28606.1, folA, thyA, folD, fhs, EFE27688.2
Nicotinate and nicotinamide metabolism, and Riboflavin metabolism: nadK, pncB, ribF, EFE28426.2, nadD, cobB, EFE28759.1, nadC, nadA, ribD, ribE, ribB, ribH, EFE28961.1, nadE, EFE27877.2, recD2, tadA
Nicotinamide nucleotide metabolic process: nadK, EFE28426.2, nadD, cobB, nadE
Riboflavin metabolism: ribF, ribD, ribE, ribB, ribH
Mixed, incl. Fatty acid metabolic process, and Pyruvate metabolism: EFE28090.2, acpP, birA, EFE28311.1, EFE28382.1, EFE28383.1, EFE28384.1, lgt, mraW, pyc, EFE28625.1, ppdK, EFE28807.1, etfA, EFE28823.2, EFE28824.1, EFE28825.1, EFE28826.1, crt, EFE28982.2, fabZ, fabF, fabG, EFE29009.2, EFE29010.2, EFE29011.1, fabHA, accA, accD, accC, accB, acpP-2, pta, EFE29105.1, EFE29187.1, EFE28039.1, EFE28040.2, EFE27779.1, EFE27831.1, EFE27835.1, EFE27836.1, EFE27837.1, gcdA, etfA-2, EFE27678.1, EFE27680.1, phaE, phaC, EFE27568.1, EFE27577.1, ackA, nifJ, ADW16160.1
Mixed, incl. Fatty acid biosynthesis, and Fatty acid metabolism: acpP, EFE28382.1, EFE28383.1, EFE28384.1, lgt, mraW, EFE28625.1, EFE28807.1, EFE28982.2, fabZ, fabF, fabG, EFE29009.2, EFE29010.2, EFE29011.1, fabHA, accA, accD, accC, accB, acpP-2, EFE29187.1, EFE28039.1, EFE28040.2, EFE27577.1, nifJ, ADW16160.1
Fatty acid biosynthesis: EFE28982.2, fabZ, fabF, fabG, EFE29009.2, fabHA, accA, accD, accC, accB, EFE29187.1
Fatty acid synthase activity: fabZ, fabF, fabG, EFE29009.2, fabHA
Mixed, incl. Phosphopantetheine, and Peptidase M16, C-terminal: acpP, EFE28382.1, EFE28383.1, EFE28384.1, lgt, mraW, EFE28625.1, acpP-2, EFE27577.1, nifJ, ADW16160.1
Phosphopantetheine, and 4Fe-4S ferredoxin, iron-sulphur binding, conserved site: acpP, EFE28625.1, acpP-2, EFE27577.1, nifJ
Butanoate metabolism, and Pyruvate metabolism: EFE28090.2, birA, EFE28311.1, pyc, ppdK, etfA, EFE28823.2, EFE28824.1, EFE28825.1, EFE28826.1, crt, pta, EFE29105.1, EFE27779.1, EFE27831.1, EFE27835.1, EFE27836.1, EFE27837.1, gcdA, etfA-2, EFE27678.1, EFE27680.1, phaE, phaC, EFE27568.1, ackA
Butyrate metabolic process, and Electron transfer flavoprotein domain: EFE28311.1, etfA, EFE28823.2, EFE28824.1, EFE28825.1, EFE28826.1, crt, pta, EFE29105.1, EFE27831.1, etfA-2, EFE27678.1, ackA
Butyrate metabolic process, and Electron transfer flavoprotein FAD-binding domain: EFE28823.2, EFE28824.1, EFE28825.1, EFE28826.1, crt, EFE27831.1, etfA-2
Benzoate degradation, and Pyruvate: EFE28090.2, birA, pyc, ppdK, EFE27779.1, EFE27835.1, EFE27836.1, EFE27837.1, gcdA, EFE27568.1
Benzoate degradation: EFE27835.1, EFE27836.1, EFE27837.1, gcdA, EFE27568.1
Pentose phosphate pathway, and Glycolysis: EFE28129.1, rbsK, glmM, pfkA, pyk, rpiB, rpe, EFE28590.1, hppA, eno, tpiA, pgk, gap, prs, glmU, EFE28764.2, pdxB, EFE28766.1, EFE28969.1, pdxB-2, deoC, EFE29198.1, EFE29199.1, pdxB-3, gpmA, glpX
Pentose phosphate pathway, and Glycolysis: EFE28129.1, rbsK, glmM, pfkA, pyk, rpiB, rpe, EFE28590.1, hppA, eno, tpiA, pgk, gap, prs, glmU, EFE28969.1, deoC, EFE29198.1, EFE29199.1, glpX
Pentose phosphate pathway, and Glycolysis: EFE28129.1, rbsK, pfkA, pyk, rpiB, rpe, eno, tpiA, pgk, gap, EFE28969.1, deoC, EFE29198.1, EFE29199.1, glpX
Glycolysis: pyk, eno, tpiA, pgk, gap
Pentose phosphate pathway: rbsK, rpiB, rpe, EFE28969.1, deoC, EFE29198.1, EFE29199.1
D-isomer specific 2-hydroxyacid dehydrogenase, catalytic domain, and Aminotransferase class-V: EFE28764.2, pdxB, EFE28766.1, pdxB-2, pdxB-3, gpmA
Mixed, incl. Phospholipid metabolic process, and Nucleobase-containing compound catabolic process: EFE28195.1, uppS, cdsA, rseP, ispG, lepB, uppP, rny, EFE28587.1, EFE28588.1, mltG, recN, rrmJ, EFE28593.1, EFE28594.1, xseB, xseA, mtaD, ksgA, rnmV, EFE28600.2, rnhA, EFE28602.1, EFE28603.1, EFE28604.2, ispE, plsX, gpsA, der, EFE28833.1, EFE28834.1, cmk, EFE28836.1, EFE28837.1, EFE28838.1, EFE28927.1, dxr, dxs, scpB, EFE29039.1, EFE29040.2, rnj, EFE29189.1, smc, plsY, ispH
Mixed, incl. Nucleobase-containing compound catabolic process, and RNA methylation: rny, EFE28587.1, EFE28588.1, mltG, recN, rrmJ, EFE28593.1, EFE28594.1, xseB, xseA, mtaD, ksgA, rnmV, EFE28600.2, rnhA, EFE28602.1, EFE28603.1, EFE28604.2, EFE28927.1, scpB, EFE29039.1, EFE29040.2, rnj, EFE29189.1, smc
